# RNA processing > RNA modification > mRNA methylation > N6-methylated AMP degradation

Organism: Cenchrus purpureus
Source: MapMan bin assignment (PLAZA 5.0)

RNA processing > RNA modification > mRNA methylation > N6-methylated AMP degradation > N6-methylated-AMP deaminase (MAPDA/ADAL) (5):
GWHGAORA005829, GWHGAORA005838, GWHGAORA049847, GWHGAORA005862, GWHGAORA005837

Identifier: 16.5.8.4
Parent bin: RNA processing > RNA modification > mRNA methylation
Child terms with annotated genes: RNA processing > RNA modification > mRNA methylation > N6-methylated AMP degradation > N6-methylated-AMP deaminase (MAPDA/ADAL) (5)
